Phenylalanine, tyrosine and tryptophan biosynthesis - Mixta gaviniae
KEGG pathway pgz00400
Organism: Mixta gaviniae (Prokaryotes > Bacteria > Enterobacteria > Mixta)
Derived from the reference map by orthology, which does not show that the pathway is active here.
Class: Metabolism > Amino acid metabolism

[Phenylalanine biosynthesis, chorismate => phenylpyruvate => phenylalanine (module M00024, complete in this genome)]
(1) Chorismate <=> Prephenate (R01715, EC 5.4.99.5). Catalysed by chorismate mutase / prephenate dehydratase: pheA (C2E15_16575); chorismate mutase / prephenate dehydrogenase: tyrA (C2E15_16585).
(2) Prephenate => Phenylpyruvate. Prephenate <=> Phenylpyruvate + H2O + CO2 (R01373, EC 4.2.1.51). Catalysed by chorismate mutase / prephenate dehydratase: pheA.
(3) Phenylpyruvate <=> L-Phenylalanine. L-Phenylalanine + 2-Oxoglutarate <=> Phenylpyruvate + L-Glutamate (R00694, EC 2.6.1.1, 2.6.1.57, 2.6.1.9). Catalysed by aspartate aminotransferase: C2E15_07720; histidinol-phosphate aminotransferase: C2E15_13380; aromatic-amino-acid transaminase: C2E15_19665.

[Tyrosine biosynthesis, chorismate => HPP => tyrosine (module M00025, complete in this genome)]
(1) Chorismate <=> Prephenate. Reaction R01715 (pheA, tyrA), as in step 1 of module M00024.
(2) Prephenate <=> 3-(4-Hydroxyphenyl)pyruvate. Prephenate + NAD+ <=> 3-(4-Hydroxyphenyl)pyruvate + CO2 + NADH + H+ (R01728, EC 1.3.1.12). Catalysed by chorismate mutase / prephenate dehydrogenase: tyrA.
(3) 3-(4-Hydroxyphenyl)pyruvate <=> L-Tyrosine. L-Tyrosine + 2-Oxoglutarate <=> 3-(4-Hydroxyphenyl)pyruvate + L-Glutamate (R00734, EC 2.6.1.1, 2.6.1.57, 2.6.1.9). Catalysed by aspartate aminotransferase: C2E15_07720; histidinol-phosphate aminotransferase: C2E15_13380; aromatic-amino-acid transaminase: C2E15_19665.

[Shikimate pathway, phosphoenolpyruvate + erythrose-4P => chorismate (module M00022, partly present)]
(1) Phosphoenolpyruvate + D-Erythrose 4-phosphate => 2-Dehydro-3-deoxy-D-arabino-heptonate 7-phosphate. Phosphoenolpyruvate + D-Erythrose 4-phosphate + H2O <=> 2-Dehydro-3-deoxy-D-arabino-heptonate 7-phosphate + Orthophosphate (R01826, EC 2.5.1.54). Catalysed by 3-deoxy-7-phosphoheptulonate synthase: C2E15_06845, C2E15_09745, C2E15_16590.
(2) 2-Dehydro-3-deoxy-D-arabino-heptonate 7-phosphate => 3-Dehydroquinate. 2-Dehydro-3-deoxy-D-arabino-heptonate 7-phosphate <=> 3-Dehydroquinate + Orthophosphate (R03083, EC 4.2.3.4). Catalysed by 3-dehydroquinate synthase: C2E15_01825.
(3) 3-Dehydroquinate <=> 3-Dehydroshikimate. 3-Dehydroquinate <=> 3-Dehydroshikimate + H2O (R03084, EC 4.2.1.10). Catalysed by 3-dehydroquinate dehydratase I: aroD (C2E15_11975); 3-dehydroquinate dehydratase II: aroQ (C2E15_02375).
(4) 3-Dehydroshikimate <=> Shikimate. Reaction R02413. No gene is listed for this step.
(5) Shikimate => Shikimate 3-phosphate. ATP + Shikimate <=> ADP + Shikimate 3-phosphate (R02412, EC 2.7.1.71). Catalysed by shikimate kinase: C2E15_01820, C2E15_05655.
(6) Shikimate 3-phosphate <=> 5-O-(1-Carboxyvinyl)-3-phosphoshikimate. Phosphoenolpyruvate + Shikimate 3-phosphate <=> Orthophosphate + 5-O-(1-Carboxyvinyl)-3-phosphoshikimate (R03460, EC 2.5.1.19). Catalysed by 3-phosphoshikimate 1-carboxyvinyltransferase: aroA (C2E15_07630).
(7) 5-O-(1-Carboxyvinyl)-3-phosphoshikimate => Chorismate. 5-O-(1-Carboxyvinyl)-3-phosphoshikimate <=> Chorismate + Orthophosphate (R01714, EC 4.2.3.5). Catalysed by chorismate synthase: C2E15_14710.

[Tryptophan biosynthesis, chorismate => tryptophan (module M00023, partly present)]
(1) Chorismate => Anthranilate. Chorismate + Ammonia <=> Anthranilate + Pyruvate + H2O (R00985, EC 4.1.3.27). Catalysed by anthranilate synthase component I: C2E15_11325; anthranilate synthase component II: C2E15_11330. Alternatively: Chorismate + L-Glutamine <=> Anthranilate + Pyruvate + L-Glutamate (R00986, EC 4.1.3.27). Catalysed by anthranilate synthase component I: C2E15_11325; anthranilate synthase component II: C2E15_11330.
(2) Anthranilate <=> N-(5-Phospho-D-ribosyl)anthranilate. N-(5-Phospho-D-ribosyl)anthranilate + Diphosphate <=> Anthranilate + 5-Phospho-alpha-D-ribose 1-diphosphate (R01073, EC 2.4.2.18). Catalysed by anthranilate phosphoribosyltransferase: trpD (C2E15_11335).
(3) N-(5-Phospho-D-ribosyl)anthranilate <=> 1-(2-Carboxyphenylamino)-1-deoxy-D-ribulose 5-phosphate (R03509, EC 5.3.1.24). Catalysed by indole-3-glycerol phosphate synthase / phosphoribosylanthranilate isomerase: C2E15_11340.
(4) 1-(2-Carboxyphenylamino)-1-deoxy-D-ribulose 5-phosphate <=> Indoleglycerol phosphate. 1-(2-Carboxyphenylamino)-1-deoxy-D-ribulose 5-phosphate <=> Indoleglycerol phosphate + CO2 + H2O (R03508, EC 4.1.1.48). Catalysed by indole-3-glycerol phosphate synthase / phosphoribosylanthranilate isomerase: C2E15_11340.
(5) Indoleglycerol phosphate <=> L-Tryptophan. L-Serine + Indoleglycerol phosphate <=> L-Tryptophan + D-Glyceraldehyde 3-phosphate + H2O (R02722, EC 4.2.1.20). Catalysed by tryptophan synthase beta chain: trpB (C2E15_11345).

[Further reactions]
- Prephenate => L-Arogenate. Oxaloacetate + L-Arogenate <=> L-Aspartate + Prephenate (R01731, EC 2.6.1.57). Catalysed by aromatic-amino-acid transaminase: C2E15_19665.
- L-Arogenate => L-Phenylalanine. L-Arogenate <=> L-Phenylalanine + H2O + CO2 (R00691, EC 4.2.1.51). Catalysed by chorismate mutase / prephenate dehydratase: pheA.
- Shikimate <=> 3-Dehydroshikimate. Shikimate + PQQ <=> 3-Dehydroshikimate + PQQH2 (R02415, EC 1.1.5.8). Catalysed by quinate dehydrogenase (quinone): C2E15_15850.
- Indoleglycerol phosphate <=> Indole. Indoleglycerol phosphate <=> Indole + D-Glyceraldehyde 3-phosphate (R02340, EC 4.2.1.20). Catalysed by tryptophan synthase beta chain: trpB.
- Indole => L-Tryptophan. L-Serine + Indole <=> L-Tryptophan + H2O (R00674, EC 4.2.1.20). Catalysed by tryptophan synthase beta chain: trpB.
- Quinate <=> 3-Dehydroquinate. Quinate + PQQ <=> PQQH2 + 3-Dehydroquinate (R01873, EC 1.1.5.8). Catalysed by quinate dehydrogenase (quinone): C2E15_15850.

[Modules complete in this genome]
- Phenylalanine biosynthesis, chorismate => phenylpyruvate => phenylalanine (M00024)
- Tyrosine biosynthesis, chorismate => HPP => tyrosine (M00025)
